UMP biosynthesis via de novo pathway in Edaphobacillus lindanitolerans

Class: Pyrimidine metabolism. Proteins placed by automatic annotation (unreviewed entries).

Sub-pathway: (S)-dihydroorotate from bicarbonate
Step 1 of 3: carbamoyl-phosphate synthase (glutamine-hydrolyzing) (EC 6.3.5.5); glutaminase (EC 3.5.1.2). Genes: carA (SAMN05428946_0260, A0A1U7PL31)
  hydrogencarbonate + L-glutamine + 2 ATP + H2O = carbamoyl phosphate + L-glutamate + 2 ADP + phosphate + 2 H(+) [RHEA:18633]
  L-glutamine + H2O = L-glutamate + NH4(+) [RHEA:15889]
Step 1 of 3: carbamoyl-phosphate synthase (glutamine-hydrolyzing) (EC 6.3.5.5); carbamoyl-phosphate synthase (ammonia) (EC 6.3.4.16). Genes: carB (SAMN05428946_0259, A0A1U7PL42)
  hydrogencarbonate + L-glutamine + 2 ATP + H2O = carbamoyl phosphate + L-glutamate + 2 ADP + phosphate + 2 H(+) [RHEA:18633]
  hydrogencarbonate + NH4(+) + 2 ATP = carbamoyl phosphate + 2 ADP + phosphate + 2 H(+) [RHEA:18029]
Step 2 of 3: aspartate carbamoyltransferase (EC 2.1.3.2). Genes: pyrB (SAMN05428946_0262, A0A1U7PHH3)
  carbamoyl phosphate + L-aspartate = N-carbamoyl-L-aspartate + phosphate + H(+) [RHEA:20013]
Step 3 of 3: dihydroorotase (EC 3.5.2.3). Genes: pyrC (SAMN05428946_0261, A0A1U7PJD8)
  (S)-dihydroorotate + H2O = N-carbamoyl-L-aspartate + H(+) [RHEA:24296]

Sub-pathway: orotate from (S)-dihydroorotate (NAD(+) route)
Step 1 of 1: dihydroorotate dehydrogenase (NAD(+)) (EC 1.3.1.14). Genes: pyrD (SAMN05428946_0257, A0A1U7PLK3)
  (S)-dihydroorotate + NAD(+) = orotate + NADH + H(+) [RHEA:13513]
  (S)-dihydroorotate + A = orotate + AH2 [RHEA:18073]

Sub-pathway: UMP from orotate
Step 1 of 2: orotate phosphoribosyltransferase (EC 2.4.2.10). Genes: pyrE (SAMN05428946_0255, A0A1U7PLS4)
  orotidine 5'-phosphate + diphosphate = orotate + 5-phospho-alpha-D-ribose 1-diphosphate [RHEA:10380]
Step 2 of 2: orotidine-5'-phosphate decarboxylase (EC 4.1.1.23). Genes: pyrF (SAMN05428946_0256, A0A1U7PIN1)
  orotidine 5'-phosphate + H(+) = UMP + CO2 [RHEA:11596]

Not placed at a step:
Other members. Genes: pyrK (SAMN05428946_0258, A0A1U7PLJ5)
